# Predicted complex ACBD6-ACIN1-ACP1-AFF4 and others
Organism: Homo sapiens
Complex Portal accession: CPX-26078

Components:
C1orf226 (Uncharacterized protein C1orf226, UniProt A1L170)
AP3B1 (AP-3 complex subunit beta-1, UniProt O00203)
CDC7 (Cell division cycle 7-related protein kinase, UniProt O00311)
SAP18 (Histone deacetylase complex subunit SAP18, UniProt O00422)
ELL2 (RNA polymerase II elongation factor ELL2, UniProt O00472)
FCHO1 (F-BAR domain only protein 1, UniProt O14526)
CHD1 (ATP-dependent chromatin remodeler CHD1, UniProt O14646)
ARHGEF10 (Rho guanine nucleotide exchange factor 10, UniProt O15013)
SYNJ1 (Polyphosphatidylinositol phosphatase SYNJ1, UniProt O43426)
PIP5K1C (Phosphatidylinositol 4-phosphate 5-kinase type-1 gamma, UniProt O60331)
GPC4 (Glypican-4, UniProt O75487)
ZRANB2 (Zinc finger Ran-binding domain-containing protein 2, UniProt O95218)
FGF1 (Fibroblast growth factor 1, UniProt P05230)
FGF2 (Fibroblast growth factor 2, UniProt P09038)
IL7R (Interleukin-7 receptor subunit alpha, UniProt P16871)
ERCC3 (General transcription and DNA repair factor IIH helicase/translocase subunit XPB, UniProt P19447)
ACP1 (Low molecular weight phosphotyrosine protein phosphatase, UniProt P24666)
GTF2H1 (General transcription factor IIH subunit 1, UniProt P32780)
CBX5 (Chromobox protein homolog 5, UniProt P45973)
MNAT1 (CDK-activating kinase assembly factor MAT1, UniProt P51948)
ELL (RNA polymerase II elongation factor ELL, UniProt P55199)
MAX (Protein max, UniProt P61244)
CSNK2A1 (Casein kinase II subunit alpha, UniProt P68400)
GTF2I (General transcription factor II-I, UniProt P78347)
MLLT1 (Protein ENL, UniProt Q03111)
KMT2A (Histone-lysine N-methyltransferase 2A, UniProt Q03164)
TGFBR3 (Transforming growth factor beta receptor type 3, UniProt Q03167)
RING1 (E3 ubiquitin-protein ligase RING1, UniProt Q06587)
TMEM94 (Transmembrane protein 94, UniProt Q12767)
DHRS2 (Dehydrogenase/reductase SDR family member 2, mitochondrial, UniProt Q13268)
GTF2H3 (General transcription factor IIH subunit 3, UniProt Q13889)
PCGF3 (Polycomb group RING finger protein 3, UniProt Q3KNV8)
CHD9 (ATP-dependent chromatin remodeler CHD9, UniProt Q3L8U1)
RNF187 (E3 ubiquitin-protein ligase RNF187, UniProt Q5TA31)
PPRC1 (Peroxisome proliferator-activated receptor gamma coactivator-related protein 1, UniProt Q5VV67)
RAB12 (Ras-related protein Rab-12, UniProt Q6IQ22)
JMJD6 (Bifunctional arginine demethylase and lysyl-hydroxylase JMJD6, UniProt Q6NYC1)
SHQ1 (Protein SHQ1 homolog, UniProt Q6PI26)
ANKRD11 (Ankyrin repeat domain-containing protein 11, UniProt Q6UB99)
BCOR (BCL-6 corepressor, UniProt Q6W2J9)
RNF111 (E3 ubiquitin-protein ligase Arkadia, UniProt Q6ZNA4)
KANSL1 (KAT8 regulatory NSL complex subunit 1, UniProt Q7Z3B3)
HDGFL2 (Hepatoma-derived growth factor-related protein 2, UniProt Q7Z4V5)
PCGF5 (Polycomb group RING finger protein 5, UniProt Q86SE9)
KLHL7 (Kelch-like protein 7, UniProt Q8IXQ5)
YAF2 (YY1-associated factor 2, UniProt Q8IY57)
GRAMD1C (Protein Aster-C, UniProt Q8IYS0)
CLASRP (CLK4-associating serine/arginine rich protein, UniProt Q8N2M8)
RYBP (RING1 and YY1-binding protein, UniProt Q8N488)
NKAP (NF-kappa-B-activating protein, UniProt Q8N5F7)
MSL3 (MSL complex subunit 3, UniProt Q8N5Y2)
BHLHE22 (Class E basic helix-loop-helix protein 22, UniProt Q8NFJ8)
RP9 (Retinitis pigmentosa 9 protein, UniProt Q8TA86)
PIP4K2C (Phosphatidylinositol 5-phosphate 4-kinase type-2 gamma, UniProt Q8TBX8)
AUTS2 (Autism susceptibility gene 2 protein, UniProt Q8WXX7)
RTF1 (RNA polymerase-associated protein RTF1 homolog, UniProt Q92541)
L3MBTL2 (Lethal(3)malignant brain tumor-like protein 2, UniProt Q969R5)
ARK2N (Protein ARK2N, UniProt Q96B23)
SIRT1 (NAD-dependent protein deacetylase sirtuin-1, UniProt Q96EB6)
MCRS1 (Microspherule protein 1, UniProt Q96EZ8)
CDCA7L (Cell division cycle-associated 7-like protein, UniProt Q96GN5)
NAF1 (H/ACA ribonucleoprotein complex non-core subunit NAF1, UniProt Q96HR8)
EAF1 (ELL-associated factor 1, UniProt Q96JC9)
TRERF1 (Transcriptional-regulating factor 1, UniProt Q96PN7)
LENG8 (Leukocyte receptor cluster member 8, UniProt Q96PV6)
SNX18 (Sorting nexin-18, UniProt Q96RF0)
SRPK1 (SRSF protein kinase 1, UniProt Q96SB4)
IWS1 (Protein IWS1 homolog, UniProt Q96ST2)
SPEN (Msx2-interacting protein, UniProt Q96T58)
AGAP2 (Arf-GAP with GTPase, ANK repeat and PH domain-containing protein 2, UniProt Q99490)
ACBD6 (Acyl-CoA-binding domain-containing protein 6, UniProt Q9BR61)
PCGF1 (Polycomb group RING finger protein 1, UniProt Q9BSM1)
PHF20 (PHD finger protein 20, UniProt Q9BVI0)
HIRIP3 (HIRA-interacting protein 3, UniProt Q9BW71)
FBRS (Probable fibrosin-1, UniProt Q9HAH7)
FBRSL1 (Fibrosin-1-like protein, UniProt Q9HCM7)
LUC7L (Putative RNA-binding protein Luc7-like 1, UniProt Q9NQ29)
DROSHA (Ribonuclease 3, UniProt Q9NRR4)
RAD18 (E3 ubiquitin-protein ligase RAD18, UniProt Q9NS91)
GPATCH2 (G patch domain-containing protein 2, UniProt Q9NW75)
GPATCH2L (G patch domain-containing protein 2-like, UniProt Q9NWQ4)
CDK12 (Cyclin-dependent kinase 12, UniProt Q9NYV4)
DBF4 (Protein DBF4 homolog A, UniProt Q9UBU7)
AFF4 (AF4/FMR2 family member 4, UniProt Q9UHB7)
SAP30BP (SAP30-binding protein, UniProt Q9UHR5)
BAZ2B (Bromodomain adjacent to zinc finger domain protein 2B, UniProt Q9UIF8)
RPS6KA6 (Ribosomal protein S6 kinase alpha-6, UniProt Q9UK32)
CCNL1 (Cyclin-L1, UniProt Q9UK58)
GMEB2 (Glucocorticoid modulatory element-binding protein 2, UniProt Q9UKD1)
ACIN1 (Apoptotic chromatin condensation inducer in the nucleus, UniProt Q9UKV3)
PHF8 (Histone lysine demethylase PHF8, UniProt Q9UPP1)
SETD1B (Histone-lysine N-methyltransferase SETD1B, UniProt Q9UPS6)
LUC7L2 (Putative RNA-binding protein Luc7-like 2, UniProt Q9Y383)
PAXBP1 (PAX3- and PAX7-binding protein 1, UniProt Q9Y5B6)
SUPT16H (FACT complex subunit SPT16, UniProt Q9Y5B9)
GTF3C5 (General transcription factor 3C polypeptide 5, UniProt Q9Y5Q8)
GMEB1 (Glucocorticoid modulatory element-binding protein 1, UniProt Q9Y692)

Evidence: machine learning method evidence used in automatic assertion (ECO:0008004)